pAo_NRRL_2217 (panAsp-GEM): Cysteine metabolism
Organism: Aspergillus oryzae
10 reactions and 17 genes.

- acetyl-CoA + L-serine => O-acetyl-L-serine + CoA in the cytoplasm. Homoserine O-acetyltransferase (EC 2.3.1.30), encoded by cluster_2645 or cluster_442.
- O-acetyl-L-serine + H2S => acetate + L-cysteine in the cytoplasm. Cysteine synthase (EC 2.5.1.47), encoded by cluster_2352.
- L-cysteine + oxygen => 3-sulfino-L-alanine in the cytoplasm. Cysteine dioxygenase (EC 1.13.11.20), encoded by cluster_14196 or cluster_15813 or cluster_9634.
- 2 L-cysteine + oxygen + 2 hydrogen => L-cystine + 2 H2O in the cytoplasm. Sulfhydryl oxidase (EC 1.8.3.2), encoded by cluster_5147.
- ATP + L-cysteine + transfer RNA => AMP + L-cysteinyl-tRNA(Cys) + diphosphate in the cytoplasm. Cysteinyl-tRNA synthetase (EC 3.1.1.16), encoded by cluster_1801.
- O-acetyl-L-serine + H2S => acetate + L-cysteine in the mitochondrion. Cysteine synthase (EC 2.5.1.47), encoded by cluster_11491 or cluster_9692.
- adenosine 3',5'-bisphosphate + H2O => AMP + phosphate in the cytoplasm. 3(2,5)-bisphosphate nucleotidase (EC 3.1.3.7), encoded by cluster_408 or cluster_6990 or cluster_7053.
- ADP + sulfate <=> 5'-adenylyl sulfate + phosphate in the cytoplasm. sulfate adenylyltransferase (ADP) (EC 2.7.7.5), encoded by cluster_9999.
- ATP + sulfate => 5'-adenylyl sulfate + diphosphate in the cytoplasm. ATP sulphurylase (EC 2.7.7.4), encoded by cluster_6526.
- L-serine => NH3 + pyruvate in the cytoplasm. L-serine dehydratase (EC 4.3.1.17), encoded by cluster_2608 or cluster_9238.